Streptomycin biosynthesis - Shewanella vesiculosa
KEGG pathway svm00521
Organism: Shewanella vesiculosa (Prokaryotes > Bacteria > other Gammaproteobacteria > Shewanella)
The steps and any description are KEGG's general ones. This genome's genes are matched to them by orthology.
Only part of this genome's gene assignments is listed here.
Class: Metabolism > Biosynthesis of other secondary metabolites

[dTDP-L-Rha biosynthesis, Glc-1P => dTDP-L-Rha (module M00793, complete in this genome)]
Step 1: D-Glucose 1-phosphate => dTDP-glucose. dTTP + D-Glucose 1-phosphate <=> Diphosphate + dTDP-glucose (R02328, EC 2.7.7.24). Catalysed by glucose-1-phosphate thymidylyltransferase: rfbA (KDH10_000105).
Step 2: dTDP-glucose => dTDP-4-oxo-6-deoxy-D-glucose. dTDP-glucose <=> dTDP-4-oxo-6-deoxy-D-glucose + H2O (R06513, EC 4.2.1.46). Catalysed by dTDP-glucose 4,6-dehydratase: rfbB (KDH10_000104).
Step 3: dTDP-4-oxo-6-deoxy-D-glucose <=> dTDP-4-dehydro-beta-L-rhamnose (R06514, EC 5.1.3.13). Catalysed by dTDP-4-dehydrorhamnose 3,5-epimerase: rfbC (KDH10_000107).
Step 4: dTDP-4-dehydro-beta-L-rhamnose => dTDP-L-rhamnose. dTDP-L-rhamnose + NADP+ <=> dTDP-4-dehydro-beta-L-rhamnose + NADPH + H+ (R02777, EC 1.1.1.133). Catalysed by dTDP-4-dehydrorhamnose reductase: rfbD (KDH10_000106).

[Further reactions]
- D-Glucose 1-phosphate <=> D-Glucose 6-phosphate (R08639, EC 5.4.2.2). Catalysed by phosphoglucomutase: KDH10_000883.
- 1D-myo-Inositol 3-phosphate => myo-Inositol. 1D-myo-Inositol 3-phosphate + H2O <=> myo-Inositol + Orthophosphate (R01187, EC 3.1.3.25). Catalysed by myo-inositol-1(or 4)-monophosphatase: suhB (KDH10_001385).

[Modules complete in this genome]
- dTDP-L-Rha biosynthesis, Glc-1P => dTDP-L-Rha (M00793)
